Minicystis-rosea (paromita98/RECONSTRUCTION-OF-GENOME-SCALE-METABOLIC-MODEL): selenate reduction
Organism: Minicystis rosea
3 reactions and 2 genes.

reaction | equation | compartment | EC | gene rule | PMID
rxn00379_c0: ATP:sulfate adenylyltransferase | ATP + Sulfate <=> PPi + APS | cytosol | 2.7.7.4 | NZ_CP016211_1_5394214_5392916 and NZ_CP016211_1_5395119_5394214 | -
rxn03983_c0: AMP,sulfite:glutathione-disulfide oxidoreductase (adenosine-5'-phosphosulfate-forming) | 2 GSH + APS => H+ + Oxidized glutathione + AMP + Sulfite | cytosol | 1.8.4.9 | - | -
rxn03373_c0: ATP:selenate adenylyltransferase | ATP + Selenate => H+ + PPi + Adenylylselenate | cytosol | 2.7.7.4 | NZ_CP016211_1_5394214_5392916 and NZ_CP016211_1_5395119_5394214 | -